Target: Stk16
Organism: Mus musculus (translated from human by orthology)
Identifier: O88697
Protein name: Serine/threonine-protein kinase 16

Regulation collected from pathway and interaction resources:
- Stk16 (Serine/threonine-protein kinase 16) acts on Stk16 [HINT, HPRD, Kinexus, PhosphoSite, SIGNOR, dbPTM, iPTMnet; PMID 10947953, 9712705, 18184589, 31574902]
- Signalling regulators without a cited paper, each activates Stk16: Mapk1, Pak1, Srpk1, Stk4 [Wang]
- Ar (Androgen receptor) regulates transcription of Stk16 [HTRIdb; PMID 20610535]
- Phosphorylation at Ser197 by Stk16 [KEA, PhosphoSite, SIGNOR; PMID 18184589]
- Phosphorylation at Tyr198 by Stk16 [KEA, PhosphoSite, SIGNOR; PMID 18184589]
- Binding partners, no direction known: Efemp2 [HuRI, IntAct; PMID 25416956, 32296183]; Inca1 [HuRI, IntAct; PMID 25416956, 32296183]; Kctd14 [HuRI, IntAct; PMID 25416956, 29892012]; Krtap10-10 [HuRI, IntAct; PMID 25416956, 32296183]; Krtap10-20 [HuRI, IntAct; PMID 25416956, 32296183]; Krtap10-21 [HuRI, IntAct; PMID 25416956, 32296183]; Krtap10-22 [HuRI, IntAct; PMID 25416956, 32296183]; Krtap10-23 [HuRI, IntAct; PMID 25416956, 32296183]; Krtap10-24 [HuRI, IntAct; PMID 25416956, 32296183]; Krtap10-25 [HuRI, IntAct; PMID 25416956, 32296183]; Krtap10-26 [HuRI, IntAct; PMID 25416956, 32296183]; Krtap10-27 [HuRI, IntAct; PMID 25416956, 32296183]; Krtap10-28 [HuRI, IntAct; PMID 25416956, 32296183]; Krtap10-29 [HuRI, IntAct; PMID 25416956, 32296183]; Krtap10-30 [HuRI, IntAct; PMID 25416956, 32296183]; Krtap10-31 [HuRI, IntAct; PMID 25416956, 32296183]; Krtap10-32 [HuRI, IntAct; PMID 25416956, 32296183]; Krtap10-33 [HuRI, IntAct; PMID 25416956, 32296183]; Krtap10-34 [HuRI, IntAct; PMID 25416956, 32296183]; Krtap10-4 [HuRI, IntAct; PMID 25416956, 32296183]; Plscr3 [HuRI, IntAct; PMID 25416956, 32296183]; Saxo1 [HuRI, IntAct; PMID 25416956, 32296183]; Trim42 [HuRI, IntAct; PMID 25416956, 32296183]